Pathway: Biotin metabolism - Streptococcus orisratti subsp. futianensis FT1-55
KEGG pathway sori00780
Organism: Streptococcus orisratti subsp. futianensis FT1-55
Projected from a reference pathway through KEGG orthologs, so not all of it need apply to this organism.
Only part of this genome's gene assignments is listed here.
Class: Metabolism > Metabolism of cofactors and vitamins

[Reactions]
- Malonyl-[acp] methyl ester => 3-Ketoglutaryl-[acp] methyl ester. Malonyl-[acp] methyl ester + Malonyl-[acyl-carrier protein] <=> 3-Ketoglutaryl-[acp] methyl ester + CO2 + Acyl-carrier protein (R10115, EC 2.3.1.179). Catalysed by 3-oxoacyl-[acyl-carrier-protein] synthase II: fabF (ACOX92_08830).
- Glutaryl-[acp] methyl ester => 3-Ketopimeloyl-[acp] methyl ester. Glutaryl-[acp] methyl ester + Malonyl-[acyl-carrier protein] <=> 3-Ketopimeloyl-[acp] methyl ester + CO2 + Acyl-carrier protein (R10119, EC 2.3.1.179). Catalysed by 3-oxoacyl-[acyl-carrier-protein] synthase II: fabF.
